Chorismate biosynthesis in Acaromyces ingoldii

Class: Metabolic intermediate biosynthesis. Proteins placed by automatic annotation (unreviewed entries).

Sub-pathway: chorismate from D-erythrose 4-phosphate and phosphoenolpyruvate
Step 1 of 7: 3-deoxy-7-phosphoheptulonate synthase (EC 2.5.1.54). Genes: FA10DRAFT_264555 (A0A316YWQ3)
  D-erythrose 4-phosphate + phosphoenolpyruvate + H2O = 7-phospho-2-dehydro-3-deoxy-D-arabino-heptonate + phosphate [RHEA:14717]
Step 5 of 7: shikimate kinase (EC 2.7.1.71). Genes: FA10DRAFT_301097 (A0A316YLW5)
  shikimate + ATP = 3-phosphoshikimate + ADP + H(+) [RHEA:13121]
Step 6 of 7: 3-phosphoshikimate 1-carboxyvinyltransferase (EC 2.5.1.19); 3-dehydroquinate synthase (EC 4.2.3.4); 3-dehydroquinate dehydratase (EC 4.2.1.10); shikimate dehydrogenase (NADP(+)) (EC 1.1.1.25); shikimate kinase (EC 2.7.1.71). Genes: FA10DRAFT_267102 (A0A316YM81)
  3-phosphoshikimate + phosphoenolpyruvate = 5-O-(1-carboxyvinyl)-3-phosphoshikimate + phosphate [RHEA:21256]
  7-phospho-2-dehydro-3-deoxy-D-arabino-heptonate = 3-dehydroquinate + phosphate [RHEA:21968]
  3-dehydroquinate = 3-dehydroshikimate + H2O [RHEA:21096]
  shikimate + NADP(+) = 3-dehydroshikimate + NADPH + H(+) [RHEA:17737]
  shikimate + ATP = 3-phosphoshikimate + ADP + H(+) [RHEA:13121]
Step 7 of 7: chorismate synthase (EC 4.2.3.5). Genes: FA10DRAFT_230740 (A0A316YRG8)
  5-O-(1-carboxyvinyl)-3-phosphoshikimate = chorismate + phosphate [RHEA:21020]
